L-alanine degradation via dehydrogenase pathway in Actinopolymorpha singaporensis

Class: Amino-acid degradation. Proteins placed by automatic annotation (unreviewed entries).

Sub-pathway: NH(3) and pyruvate from L-alanine
Step 1 of 1: alanine dehydrogenase (EC 1.4.1.1). Genes: SAMN04489717_4304 (A0A1H1W0R1)
  L-alanine + NAD(+) + H2O = pyruvate + NH4(+) + NADH + H(+) [RHEA:18405]
